Organism: Chenopodium quinoa
Source: MapMan bin assignment (MapMan store resource 546)

Subgroup 1 (8):
aur62005740-ra, aur62034093-ra, aur62041181-ra, aur62014300-ra, aur62025917-ra, aur62029639-ra, aur62028821-ra, aur62038438-ra

Subgroup 2 (10):
aur62009699-ra, aur62027694-ra, aur62017258-ra, aur62010613-ra, aur62022928-ra, aur62036247-ra, aur62019582-ra, aur62012287-ra, aur62031222-ra, aur62037550-ra

MapMan bin: Protein modification > phosphorylation > TKL protein kinase superfamily > LRR-VI protein kinase families
Identifier: 18.4.1.6
Parent bin: Protein modification > phosphorylation > TKL protein kinase superfamily
Child terms with annotated genes: Protein modification > phosphorylation > TKL protein kinase superfamily > LRR-VI protein kinase families > protein kinase (LRR-VI-1) (8); Protein modification > phosphorylation > TKL protein kinase superfamily > LRR-VI protein kinase families > protein kinase (LRR-VI-2) (10)
